Pathway: Carbon fixation in photosynthetic organisms - Alcaligenes faecalis ZD02
KEGG pathway afa00710
Organism: Alcaligenes faecalis ZD02 (Prokaryotes > Bacteria > Betaproteobacteria > Alcaligenes)
The steps and any description are KEGG's general ones. This genome's genes are matched to them by orthology.
Class: Metabolism > Energy metabolism

## CAM (Crassulacean acid metabolism), dark (module M00168, complete in this genome)
1) Phosphoenolpyruvate + CO2 => Oxaloacetate. Orthophosphate + Oxaloacetate <=> H2O + Phosphoenolpyruvate + CO2 (R00345, EC 4.1.1.31). Catalysed by phosphoenolpyruvate carboxylase: UZ73_08530.
2) Oxaloacetate => (S)-Malate. (S)-Malate + NAD+ <=> Oxaloacetate + NADH + H+ (R00342, EC 1.1.1.37). Catalysed by malate dehydrogenase: UZ73_05440.

## Reductive pentose phosphate cycle (Calvin cycle) (module M00165, partly present)
1) CO2 + D-Ribulose 1,5-bisphosphate => 3-Phospho-D-glycerate. Reaction R00024. No gene is listed for this step.
2) 3-Phospho-D-glycerate => 3-Phospho-D-glyceroyl phosphate. ATP + 3-Phospho-D-glycerate <=> ADP + 3-Phospho-D-glyceroyl phosphate (R01512, EC 2.7.2.3). Catalysed by phosphoglycerate kinase: UZ73_06955.
3) 3-Phospho-D-glyceroyl phosphate => D-Glyceraldehyde 3-phosphate. D-Glyceraldehyde 3-phosphate + Orthophosphate + NAD+ <=> 3-Phospho-D-glyceroyl phosphate + NADH + H+ (R01061, EC 1.2.1.12). Catalysed by glyceraldehyde 3-phosphate dehydrogenase (phosphorylating): gapA (UZ73_06960).
4) D-Glyceraldehyde 3-phosphate <=> Glycerone phosphate (R01015, EC 5.3.1.1). Catalysed by triosephosphate isomerase (TIM): UZ73_03650.
5) D-Glyceraldehyde 3-phosphate + Glycerone phosphate => D-Fructose 1,6-bisphosphate. D-Fructose 1,6-bisphosphate <=> Glycerone phosphate + D-Glyceraldehyde 3-phosphate (R01068, EC 4.1.2.13). Catalysed by fructose-bisphosphate aldolase, class II: UZ73_06930.
6) D-Fructose 1,6-bisphosphate => D-Fructose 6-phosphate. D-Fructose 1,6-bisphosphate + H2O <=> D-Fructose 6-phosphate + Orthophosphate (R00762, EC 3.1.3.11). Catalysed by fructose-1,6-bisphosphatase I: UZ73_02895.
7) D-Fructose 6-phosphate + D-Glyceraldehyde 3-phosphate <=> D-Erythrose 4-phosphate + D-Xylulose 5-phosphate (R01067, EC 2.2.1.1). Catalysed by transketolase: UZ73_06965.
8) D-Erythrose 4-phosphate + Glycerone phosphate => Sedoheptulose 1,7-bisphosphate. Sedoheptulose 1,7-bisphosphate <=> Glycerone phosphate + D-Erythrose 4-phosphate (R01829, EC 4.1.2.13). Catalysed by fructose-bisphosphate aldolase, class II: UZ73_06930.
9) From the product of step 7: D-Erythrose 4-phosphate + D-Fructose 6-phosphate => Sedoheptulose 7-phosphate + D-Glyceraldehyde 3-phosphate. Sedoheptulose 7-phosphate + D-Glyceraldehyde 3-phosphate <=> D-Erythrose 4-phosphate + D-Fructose 6-phosphate (R08575, EC 2.2.1.2). Catalysed by transaldolase: UZ73_06235.
10) From the product of step 8: Sedoheptulose 1,7-bisphosphate => Sedoheptulose 7-phosphate. Reaction R01845. No gene is listed for this step.
11) Sedoheptulose 7-phosphate + D-Glyceraldehyde 3-phosphate <=> D-Ribose 5-phosphate + D-Xylulose 5-phosphate (R01641, EC 2.2.1.1). Catalysed by transketolase: UZ73_06965.
12) D-Ribose 5-phosphate <=> D-Ribulose 5-phosphate (R01056, EC 5.3.1.6). Catalysed by ribose 5-phosphate isomerase A: UZ73_04970.
13) From the product of step 11: D-Xylulose 5-phosphate => D-Ribulose 5-phosphate. D-Ribulose 5-phosphate <=> D-Xylulose 5-phosphate (R01529, EC 5.1.3.1). Catalysed by ribulose-phosphate 3-epimerase: UZ73_09250.
14) D-Ribulose 5-phosphate => D-Ribulose 1,5-bisphosphate. Reaction R01523. No gene is listed for this step.

## Further reactions
- (S)-Malate <=> Pyruvate + CO2. (S)-Malate + NADP+ <=> Pyruvate + CO2 + NADPH + H+ (R00216, EC 1.1.1.40). Catalysed by malate dehydrogenase (oxaloacetate-decarboxylating)(NADP+): UZ73_05390, UZ73_06405, UZ73_06985.

## Modules complete in this genome
- CAM (Crassulacean acid metabolism), dark (M00168)
